L-phenylalanine biosynthesis in Pedobacter cryotolerans

Class: Amino-acid biosynthesis. Proteins placed by automatic annotation (unreviewed entries).

Sub-pathway: phenylpyruvate from prephenate
Step 1 of 1: prephenate dehydratase (EC 4.2.1.51). Genes: FA045_08850 (A0A4U1C9B3)
  prephenate + H(+) = 3-phenylpyruvate + CO2 + H2O [RHEA:21648]
